Pyruvate metabolism - Candidatus Mycoplasma haematominutum
KEGG pathway mhb00620
Organism: Candidatus Mycoplasma haematominutum (Prokaryotes > Bacteria > Mycoplasmatota > Mycoplasma)
The steps and any description are KEGG's general ones. This genome's genes are matched to them by orthology.
Class: Metabolism > Carbohydrate metabolism

## Reactions
  Phosphoenolpyruvate => Pyruvate. ATP + Pyruvate <=> ADP + Phosphoenolpyruvate (R00200, EC 2.7.1.40). Catalysed by pyruvate kinase: pykF (MHM_03910).
  Phosphoenolpyruvate => Pyruvate. Nucleoside triphosphate + Pyruvate <=> NDP + Phosphoenolpyruvate (R02320, EC 2.7.1.40). Catalysed by pyruvate kinase: pykF.
  (S)-Lactate <=> Pyruvate. (S)-Lactate + NAD+ <=> Pyruvate + NADH + H+ (R00703, EC 1.1.1.27). Catalysed by L-lactate dehydrogenase: ldh (MHM_01150).
